Organism: Marilutibacter alkalisoli. Proteins placed by automatic annotation (unreviewed entries).

Member: molybdopterin synthase (EC 2.8.1.12). Genes: FKV23_10905 (A0A514BT04)
  2 [molybdopterin-synthase sulfur-carrier protein]-C-terminal-Gly-aminoethanethioate + cyclic pyranopterin phosphate + H2O = molybdopterin + 2 [molybdopterin-synthase sulfur-carrier protein]-C-terminal Gly-Gly + 2 H(+) [RHEA:26333]
Member: molybdopterin molybdotransferase (EC 2.10.1.1). Genes: FKV23_08190 (A0A514BRS2)
  adenylyl-molybdopterin + molybdate = Mo-molybdopterin + AMP + H(+) [RHEA:35047]
Member: GTP 3',8-cyclase (EC 4.1.99.22). Genes: moaA (FKV23_10920, A0A514BT64)
  GTP + AH2 + S-adenosyl-L-methionine = (8S)-3',8-cyclo-7,8-dihydroguanosine 5'-triphosphate + 5'-deoxyadenosine + L-methionine + A + H(+) [RHEA:49576]
Member: cyclic pyranopterin monophosphate synthase (EC 4.6.1.17). Genes: moaC (FKV23_10915, A0A514BT18)
  (8S)-3',8-cyclo-7,8-dihydroguanosine 5'-triphosphate = cyclic pyranopterin phosphate + diphosphate [RHEA:49580]
Other members. Genes: moaB (FKV23_11995, A0A514BTI7)

Pathway: molybdopterin biosynthesis (cofactor biosynthesis) in Marilutibacter alkalisoli.
